Glycerophospholipid metabolism in Micromonospora acroterricola

Class: Membrane lipid metabolism. Proteins placed by automatic annotation (unreviewed entries).

Member: glycerol-3-phosphate dehydrogenase [NAD(P)(+)] (EC 1.1.1.94); glycerol-3-phosphate dehydrogenase (NAD(+)) (EC 1.1.1.8). Genes: gpsA (DKT68_04380, A0A317DAL4)
  sn-glycerol 3-phosphate + NAD(+) = dihydroxyacetone phosphate + NADH + H(+) [RHEA:11092]
  sn-glycerol 3-phosphate + NADP(+) = dihydroxyacetone phosphate + NADPH + H(+) [RHEA:11096]
